AGORA2 Gracilibacillus massiliensis DSM 29726: Purine catabolism
Organism: Gracilibacillus massiliensis DSM 29726
8 reactions and 6 genes.
Reactions are grouped by the subsystem they have in other AGORA2 strains.

- Water + IMP → Inosine + hydrogenphosphate in the cytoplasm. 5-Nucleotidase (IMP) (EC 3.1.3.5, 3.1.3.99), encoded by BN3107_RS04185 or BN3107_RS02425.
- Inosine + hydrogenphosphate ⇌ Hypoxanthine + alpha-D-Ribose 1-phosphate in the cytoplasm. Purine-Nucleoside Phosphorylase (Inosine) (EC 2.4.2.1, 2.4.2.15), encoded by BN3107_RS07205 or BN3107_RS06780.
- Deoxyinosine + hydrogenphosphate ⇌ 2-Deoxy-D-ribose 1-phosphate + Hypoxanthine in the cytoplasm. Purine-Nucleoside Phosphorylase (Deoxyinosine) (EC 2.4.2.1, 2.4.2.4), encoded by BN3107_RS06780 or BN3107_RS07205.
- 2-deoxyadenosine + hydrogenphosphate ⇌ 2-Deoxy-D-ribose 1-phosphate + Adenine in the cytoplasm. Purine-Nucleoside Phosphorylase (Deoxyadenosine) (EC 2.4.2.1), encoded by BN3107_RS06780 or BN3107_RS07205.
- Deoxyguanosine + hydrogenphosphate ⇌ 2-Deoxy-D-ribose 1-phosphate + Guanine in the cytoplasm. Purine-Nucleoside Phosphorylase (Deoxyguanosine) (EC 2.4.2.1, 2.4.2.4), encoded by BN3107_RS06780 or BN3107_RS07205.
- Guanine + Water + proton → Ammonium + Xanthine in the cytoplasm. Guanine Deaminase (EC 3.5.4.3), encoded by BN3107_RS13070.
- Guanosine + hydrogenphosphate ⇌ Guanine + alpha-D-Ribose 1-phosphate in the cytoplasm. Purine-Nucleoside Phosphorylase (Guanosine) (EC 2.4.2.1, 2.4.2.15), encoded by BN3107_RS07205 or BN3107_RS06780.
- GTP + Water → GMP + proton + Diphosphate in the cytoplasm. Guanosine 5-Triphosphate Pyrophosphohydrolase (EC 3.6.1.19), encoded by BN3107_RS00305.

Genes: BN3107_RS13070, BN3107_RS04185, BN3107_RS02425, BN3107_RS06780, BN3107_RS07205, BN3107_RS00305